Predicted complex COX11-KIC1-PET117
Organism: Saccharomyces cerevisiae S288C
Complex Portal accession: CPX-27935

Components:
- COX11 (Cytochrome c oxidase assembly protein COX11, mitochondrial, UniProt P19516)
- KIC1 (Serine/threonine-protein kinase KIC1, UniProt P38692)
- PET117 (Protein PET117, mitochondrial, UniProt Q02771)

Evidence: machine learning method evidence used in automatic assertion (ECO:0008004)